S phase

Organism: Oryza barthii
Source: Plant Reactome R-OBA-9675781; GO: mitotic S phase (GO:0000084)

Inferred computationally, by protein orthology, from the curated rice pathway; names of forms and residue numbers follow that pathway's proteins.

Part of: Mitosis
Sub-pathways:
- Synthesis of DNA

Participating genes (sub-pathways included) (29): MCM7, OBART01G06650, OBART01G09350, OBART01G09650, OBART01G18810, OBART01G38610, OBART02G34400, OBART02G35980, OBART02G36480, OBART03G02280, OBART03G36990, OBART04G22060, OBART04G23330, OBART05G02940, OBART05G04280, OBART05G08210, OBART05G18870, OBART05G20090, OBART06G25700, OBART07G11140, OBART08G08570, OBART10G14020, OBART11G01680, OBART11G05340, OBART11G13590, OBART11G17470, OBART12G01390, OBART12G04580, OBART12G07200